# Tceal9
Organism: Rattus norvegicus (translated from human by orthology)
Identifier: A0A8I5ZNB4

Regulation collected from pathway and interaction resources:
E2f4 regulates transcription of Tceal9 [HTRIdb; PMID 17531812]